# Sra1
Organism: Mus musculus (translated from human by orthology)
Identifier: Q80VJ2
Protein name: Steroid receptor RNA activator 1

Regulation collected from pathway and interaction resources:
1. Signalling regulators without a cited paper, each activates Sra1: A0A0G2JGW6, Cdk4 [PhosphoNetworks, Wang]; Crebbp, Pold3, Ppargc1a [Cui2007, Wang]; Fyn, Nek6, Prkca, Tgfbr2 [Wang]; Prkaca [KEGG]
2. Signalling regulators without a cited paper, each inhibits Sra1: Spen [Cui2007, Wang]
3. Hif1a (Hypoxia-inducible factor 1-alpha) regulates transcription of Sra1 [HTRIdb; PMID 19828020]
4. Pou5f1 (POU domain, class 5, transcription factor 1) induces transcription of Sra1 [Pavlidis2021; PMID 28615056]
5. Binding partners, no direction known: Amh [KEGG]; Mif [KEGG]